Tricarboxylic acid cycle in Alteromonas marina

Class: Carbohydrate metabolism. Proteins placed by automatic annotation (unreviewed entries).

Sub-pathway: isocitrate from oxaloacetate
Step 1 of 2: citrate synthase (unknown stereospecificity) (EC 2.3.3.16); citrate (Si)-synthase (EC 2.3.3.1). Genes: gltA (RJ41_10775, A0A0B3Z3W8)
  oxaloacetate + acetyl-CoA + H2O = citrate + CoA + H(+) [RHEA:16845]
Step 1 of 2: citrate synthase (unknown stereospecificity) (EC 2.3.3.16); citrate (Si)-synthase (EC 2.3.3.1); 2-methylcitrate synthase (EC 2.3.3.5). Genes: RJ41_07535 (A0A0B3YBD5)
  oxaloacetate + acetyl-CoA + H2O = citrate + CoA + H(+) [RHEA:16845]
  propanoyl-CoA + oxaloacetate + H2O = (2S,3S)-2-methylcitrate + CoA + H(+) [RHEA:23780]
Step 2 of 2: aconitate hydratase (EC 4.2.1.3). Genes: acnA (RJ41_04975, A0A0B3Y088)
  citrate = D-threo-isocitrate [RHEA:10336]
Step 2 of 2: aconitate hydratase (EC 4.2.1.3); 2-methylisocitrate dehydratase (EC 4.2.1.99). Genes: RJ41_09415 (A0A0B3Y863)
  citrate = D-threo-isocitrate [RHEA:10336]
  (2S,3R)-3-hydroxybutane-1,2,3-tricarboxylate = 2-methyl-cis-aconitate + H2O [RHEA:17941]

Sub-pathway: succinate from succinyl-CoA (ligase route)
Step 1 of 1: succinate--CoA ligase (ADP-forming) (EC 6.2.1.5); succinate--CoA ligase (GDP-forming) (EC 6.2.1.4). Genes: sucC (RJ41_10740, A0A0B3Y7X8), sucD (RJ41_10735, A0A0B3YES6)
  succinate + ATP + CoA = succinyl-CoA + ADP + phosphate [RHEA:17661]
  GTP + succinate + CoA = succinyl-CoA + GDP + phosphate [RHEA:22120]

Sub-pathway: fumarate from succinate (eukaryal route)
Step 1 of 1: succinate dehydrogenase (EC 1.3.5.1). Genes: sdhA (RJ41_10760, A0A0B3YES9)
  a quinone + succinate = fumarate + a quinol [RHEA:40523]

Sub-pathway: (S)-malate from fumarate
Step 1 of 1: fumarate hydratase (EC 4.2.1.2). Genes: aspA (RJ41_07735, A0A0B3YBH6)
  (S)-malate = fumarate + H2O [RHEA:12460]

Not placed at a step:
Other members. Genes: sdhD (RJ41_10765, A0A0B3Y7Y3)
